Fatty acid degradation - Haloarcula taiwanensis
KEGG pathway hta00071
Organism: Haloarcula taiwanensis (Prokaryotes > Archaea > Methanobacteriota > Haloarcula)
Derived from the reference map by orthology, which does not show that the pathway is active here.
Class: Metabolism > Lipid metabolism

[beta-Oxidation (module M00087, partly present)]
(1) Palmitoyl-CoA => trans-Hexadec-2-enoyl-CoA. Palmitoyl-CoA + FAD <=> trans-Hexadec-2-enoyl-CoA + FADH2 (R01279, EC 1.3.8.7). Catalysed by acyl-CoA dehydrogenase: BVU17_12100, BVU17_15315.
(2) trans-Hexadec-2-enoyl-CoA <=> (S)-3-Hydroxyhexadecanoyl-CoA. Reaction R04738. No gene is listed for this step.
(3) (S)-3-Hydroxyhexadecanoyl-CoA <=> 3-Oxopalmitoyl-CoA. Reaction R04737. No gene is listed for this step.
(4) 3-Oxopalmitoyl-CoA <=> Tetradecanoyl-CoA + Acetyl-CoA. Tetradecanoyl-CoA + Acetyl-CoA <=> CoA + 3-Oxopalmitoyl-CoA (R03991, EC 2.3.1.16). Catalysed by acetyl-CoA acyltransferase: BVU17_00455, BVU17_15220.
(5) Tetradecanoyl-CoA => trans-Tetradec-2-enoyl-CoA. Tetradecanoyl-CoA + FAD <=> trans-Tetradec-2-enoyl-CoA + FADH2 (R03990, EC 1.3.8.7). Catalysed by acyl-CoA dehydrogenase: BVU17_12100, BVU17_15315.
(6) trans-Tetradec-2-enoyl-CoA <=> (S)-3-Hydroxytetradecanoyl-CoA. Reaction R04740. No gene is listed for this step.
(7) (S)-3-Hydroxytetradecanoyl-CoA <=> 3-Oxotetradecanoyl-CoA. Reaction R04739. No gene is listed for this step.
(8) 3-Oxotetradecanoyl-CoA <=> Lauroyl-CoA + Acetyl-CoA. Lauroyl-CoA + Acetyl-CoA <=> CoA + 3-Oxotetradecanoyl-CoA (R03858, EC 2.3.1.16). Catalysed by acetyl-CoA acyltransferase: BVU17_00455, BVU17_15220.
(9) Lauroyl-CoA => 2-trans-Dodecenoyl-CoA. Lauroyl-CoA + FAD <=> 2-trans-Dodecenoyl-CoA + FADH2 (R03857, EC 1.3.8.7). Catalysed by acyl-CoA dehydrogenase: BVU17_12100, BVU17_15315.
(10) 2-trans-Dodecenoyl-CoA <=> (S)-3-Hydroxydodecanoyl-CoA. Reaction R04170. No gene is listed for this step.
(11) (S)-3-Hydroxydodecanoyl-CoA <=> 3-Oxododecanoyl-CoA. Reaction R04741. No gene is listed for this step.
(12) 3-Oxododecanoyl-CoA <=> Decanoyl-CoA + Acetyl-CoA. Decanoyl-CoA + Acetyl-CoA <=> CoA + 3-Oxododecanoyl-CoA (R04742, EC 2.3.1.16). Catalysed by acetyl-CoA acyltransferase: BVU17_00455, BVU17_15220.
(13) Decanoyl-CoA => trans-Dec-2-enoyl-CoA. Decanoyl-CoA + FAD <=> trans-Dec-2-enoyl-CoA + FADH2 (R04754, EC 1.3.8.7). Catalysed by acyl-CoA dehydrogenase: BVU17_12100, BVU17_15315.
(14) trans-Dec-2-enoyl-CoA <=> (S)-Hydroxydecanoyl-CoA. Reaction R04744. No gene is listed for this step.
(15) (S)-Hydroxydecanoyl-CoA <=> 3-Oxodecanoyl-CoA. Reaction R04743. No gene is listed for this step.
(16) 3-Oxodecanoyl-CoA <=> Octanoyl-CoA + Acetyl-CoA. Octanoyl-CoA + Acetyl-CoA <=> CoA + 3-Oxodecanoyl-CoA (R03778, EC 2.3.1.16). Catalysed by acetyl-CoA acyltransferase: BVU17_00455, BVU17_15220.
(17) Octanoyl-CoA => trans-Oct-2-enoyl-CoA. Octanoyl-CoA + FAD <=> trans-Oct-2-enoyl-CoA + FADH2 (R03777, EC 1.3.8.7). Catalysed by acyl-CoA dehydrogenase: BVU17_12100, BVU17_15315.
(18) trans-Oct-2-enoyl-CoA <=> (S)-3-Hydroxyoctanoyl-CoA. Reaction R04746. No gene is listed for this step.
(19) (S)-3-Hydroxyoctanoyl-CoA <=> 3-Oxooctanoyl-CoA. Reaction R04745. No gene is listed for this step.
(20) 3-Oxooctanoyl-CoA <=> Hexanoyl-CoA + Acetyl-CoA. Hexanoyl-CoA + Acetyl-CoA <=> CoA + 3-Oxooctanoyl-CoA (R04747, EC 2.3.1.16). Catalysed by acetyl-CoA acyltransferase: BVU17_00455, BVU17_15220.
(21) Hexanoyl-CoA => trans-Hex-2-enoyl-CoA. Hexanoyl-CoA + FAD <=> trans-Hex-2-enoyl-CoA + FADH2 (R04751, EC 1.3.8.7). Catalysed by acyl-CoA dehydrogenase: BVU17_12100, BVU17_15315.
(22) trans-Hex-2-enoyl-CoA <=> (S)-Hydroxyhexanoyl-CoA. Reaction R04749. No gene is listed for this step.
(23) (S)-Hydroxyhexanoyl-CoA <=> 3-Oxohexanoyl-CoA. Reaction R04748. No gene is listed for this step.
(24) 3-Oxohexanoyl-CoA <=> Butanoyl-CoA + Acetyl-CoA. Acetyl-CoA + Butanoyl-CoA <=> CoA + 3-Oxohexanoyl-CoA (R01177, EC 2.3.1.16, 2.3.1.9). Catalysed by acetyl-CoA C-acetyltransferase: BVU17_03525, BVU17_07450, BVU17_07595, BVU17_15230, BVU17_17355; acetyl-CoA acyltransferase: BVU17_00455, BVU17_15220.
(25) Butanoyl-CoA => Crotonoyl-CoA. Butanoyl-CoA + FAD <=> FADH2 + Crotonoyl-CoA (R01175, EC 1.3.8.7). Catalysed by acyl-CoA dehydrogenase: BVU17_12100, BVU17_15315.
(26) Crotonoyl-CoA <=> (S)-3-Hydroxybutanoyl-CoA. Reaction R03026. No gene is listed for this step.
(27) (S)-3-Hydroxybutanoyl-CoA <=> Acetoacetyl-CoA. Reaction R01975. No gene is listed for this step.
(28) Acetoacetyl-CoA <=> Acetyl-CoA. 2 Acetyl-CoA <=> CoA + Acetoacetyl-CoA (R00238, EC 2.3.1.16, 2.3.1.9). Catalysed by acetyl-CoA C-acetyltransferase: BVU17_03525, BVU17_07450, BVU17_07595, BVU17_15230, BVU17_17355; acetyl-CoA acyltransferase: BVU17_00455, BVU17_15220.

[Further reactions]
  Hexadecanoic acid <=> Palmitoyl-CoA. ATP + Hexadecanoic acid + CoA <=> AMP + Palmitoyl-CoA + Diphosphate (R01280, EC 6.2.1.3). Catalysed by long-chain-fatty-acid---CoA ligase: BVU17_08135.
  Glutaryl-CoA => Crotonoyl-CoA. Glutaryl-CoA + FAD <=> FADH2 + Crotonoyl-CoA + CO2 (R02487, EC 1.3.8.6). Catalysed by glutaryl-CoA dehydrogenase: BVU17_12075.
  Primary alcohol <=> Aldehyde. Primary alcohol + NAD+ <=> Aldehyde + NADH + H+ (R00623, EC 1.1.1.1). Catalysed by alcohol dehydrogenase, propanol-preferring: BVU17_04590, BVU17_12850.
  Aldehyde <=> Fatty acid. Aldehyde + NAD+ + H2O <=> Fatty acid + NADH + H+ (R00631, EC 1.2.1.3). Catalysed by aldehyde dehydrogenase (NAD+): BVU17_12080, BVU17_14125, BVU17_15250.

[Modules complete in this genome]
  beta-Oxidation, acyl-CoA synthesis (M00086)
